# Coenzyme metabolism > chlorophyll metabolism > chlorophyll catabolism > chlorophyll b reductase complex > component NOL

Organism: Allium sativum
Source: MapMan bin assignment (PLAZA 5.0)

Genes assigned to this bin (2):
- Asa3G00253
- Asa3G00265

Identifier: 7.13.2.4.2
Parent bin: Coenzyme metabolism > chlorophyll metabolism > chlorophyll catabolism > chlorophyll b reductase complex
